One subsystem of Path2Models BMID000000142644, a genome-scale metabolic model of Cycloclasticus sp. (strain P1): 4 reactions and 3 genes.
The model assigns no subsystems; reactions are grouped by the KEGG pathway of their KEGG reaction, so a group may be only a fragment of its pathway. Arrows are two-way because the pipeline did not curate directions.

1. acyl-CoA:1-acyl-sn-glycerol-3-phosphate 2-O-acyltransferase, EC 2.3.1.51
   a 1,2-diacylglycerol-3-phosphate + CoA <-> 1-acyl-sn-glycerol 3-phosphate + acyl-CoA  (intracellular)
   Genes: Q91_0019

2. acyl-CoA:sn-glycerol-3-phosphate 1-O-acyltransferase, EC 2.3.1.15
   CoA + 1-acyl-sn-glycerol 3-phosphate <-> acyl-CoA + sn-glycerol 3-phosphate(2-)  (intracellular)
   Genes: Q91_0550

3. ATP:1,2-diacylglycerol 3-phosphotransferase, EC 2.7.1.107
   H(+) + a 1,2-diacylglycerol-3-phosphate + ADP <-> ATP + 1,2-diacyl-sn-glycerol  (intracellular)
   Genes: Q91_2075

4. 1,2-diacyl-sn-glycerol 3-phosphate phosphohydrolase, EC 3.1.3.4, 3.1.3.81
   1,2-diacyl-sn-glycerol + phosphate <-> a 1,2-diacylglycerol-3-phosphate + H2O  (intracellular)
   Genes: Q91_2075

Genes: Q91_0019, Q91_0550, Q91_2075

Subsystem: Glycerolipid metabolism